# Sowaha
Organism: Rattus norvegicus (translated from human by orthology)
Evidence: text mining, prediction, high-throughput screens or automatic expansion of pathway diagrams; not curated as such by hand
Identifier: A0A0G2K6W3

Text-mined or predicted regulation:
- E2f4 regulates transcription of Sowaha [HTRIdb, PAZAR, DoRothEA confidence D; PMID 17531812]
- Transcription factors without a cited paper, each regulates transcription of Sowaha: Prdm14 [PAZAR, DoRothEA confidence D]; Zhx2 [ReMap, DoRothEA confidence D]